A KEGG organism pathway
Organism: Chlorobium chlorochromatii (Prokaryotes > Bacteria > Chlorobiota > Chlorobium)
Derived from the reference map by orthology, which does not show that the pathway is active here.

Reaction sequence 1:
(1) UDP-glucose => UDP-glucuronate. UDP-glucose + H2O + 2 NAD+ <=> UDP-glucuronate + 2 NADH + 2 H+ (R00286, EC 1.1.1.22). Catalysed by UDPglucose 6-dehydrogenase: Cag_0821.
(2) UDP-glucuronate <=> UDP-D-galacturonate (R01385, EC 5.1.3.6). Catalysed by UDP-glucuronate 4-epimerase: Cag_1182.

Further reactions:
  D-Glucuronolactone <=> D-Glucarate. D-Glucuronolactone + NAD+ + 2 H2O <=> D-Glucarate + NADH + H+ (R02957, EC 1.2.1.3). Catalysed by aldehyde dehydrogenase (NAD+): Cag_1754.
  2,5-Dioxopentanoate <=> 2-Oxoglutarate. 2,5-Dioxopentanoate + NADP+ + H2O <=> 2-Oxoglutarate + NADPH + H+ (R00264, EC 1.2.1.3). Catalysed by aldehyde dehydrogenase (NAD+): Cag_1754.

Name of this pathway: Ascorbate and aldarate metabolism - Chlorobium chlorochromatii
KEGG pathway cch00053
Class: Metabolism > Carbohydrate metabolism

Modules complete in this genome:
  UDP-GlcA/GalA biosynthesis, UDP-Glc => UDP-GlcA => UDP-GalA (M00999)
